L-leucine degradation in Trichoplax adhaerens

Class: Amino-acid degradation. Proteins placed by automatic annotation (unreviewed entries).

Sub-pathway: (S)-3-hydroxy-3-methylglutaryl-CoA from 3-isovaleryl-CoA
Step 1 of 3: isovaleryl-CoA dehydrogenase (EC 1.3.8.4); short-chain acyl-CoA dehydrogenase (EC 1.3.8.1). Genes: TRIADDRAFT_58314 (B3S1J6)
  3-methylbutanoyl-CoA + oxidized [electron-transfer flavoprotein] + H(+) = 3-methylbut-2-enoyl-CoA + reduced [electron-transfer flavoprotein] [RHEA:12276]
  butanoyl-CoA + oxidized [electron-transfer flavoprotein] + H(+) = (2E)-butenoyl-CoA + reduced [electron-transfer flavoprotein] [RHEA:24004]
  pentanoyl-CoA + oxidized [electron-transfer flavoprotein] + H(+) = (2E)-pentenoyl-CoA + reduced [electron-transfer flavoprotein] [RHEA:43456]
  hexanoyl-CoA + oxidized [electron-transfer flavoprotein] + H(+) = (2E)-hexenoyl-CoA + reduced [electron-transfer flavoprotein] [RHEA:43464]
Step 1 of 3: isovaleryl-CoA dehydrogenase (EC 1.3.8.4); short-chain acyl-CoA dehydrogenase (EC 1.3.8.1). Genes: TRIADDRAFT_27663 (B3S1J5)
  3-methylbutanoyl-CoA + oxidized [electron-transfer flavoprotein] + H(+) = 3-methylbut-2-enoyl-CoA + reduced [electron-transfer flavoprotein] [RHEA:12276]
  hexanoyl-CoA + oxidized [electron-transfer flavoprotein] + H(+) = (2E)-hexenoyl-CoA + reduced [electron-transfer flavoprotein] [RHEA:43464]
  butanoyl-CoA + oxidized [electron-transfer flavoprotein] + H(+) = (2E)-butenoyl-CoA + reduced [electron-transfer flavoprotein] [RHEA:24004]
  pentanoyl-CoA + oxidized [electron-transfer flavoprotein] + H(+) = (2E)-pentenoyl-CoA + reduced [electron-transfer flavoprotein] [RHEA:43456]
Step 2 of 3: methylcrotonoyl-CoA carboxylase (EC 6.4.1.4). Genes: TRIADDRAFT_37004 (B3RHY6), TRIADDRAFT_28134 (B3S2V2)
  3-methylbut-2-enoyl-CoA + hydrogencarbonate + ATP = 3-methyl-(2E)-glutaconyl-CoA + ADP + phosphate + H(+) [RHEA:13589]
